Organism: Paenibacillus stellifer. Proteins placed by automatic annotation (unreviewed entries).

Sub-pathway: IMP from 5-formamido-1-(5-phospho-D-ribosyl)imidazole-4-carboxamide
Step 1 of 1: IMP cyclohydrolase (EC 3.5.4.10); phosphoribosylaminoimidazolecarboxamide formyltransferase (EC 2.1.2.3). Genes: purH (PSTEL_03980, A0A089LQP3)
  IMP + H2O = 5-formamido-1-(5-phospho-D-ribosyl)imidazole-4-carboxamide [RHEA:18445]
  (6R)-10-formyltetrahydrofolate + 5-amino-1-(5-phospho-beta-D-ribosyl)imidazole-4-carboxamide = 5-formamido-1-(5-phospho-D-ribosyl)imidazole-4-carboxamide + (6S)-5,6,7,8-tetrahydrofolate [RHEA:22192]

Sub-pathway: N(1)-(5-phospho-D-ribosyl)glycinamide from 5-phospho-alpha-D-ribose 1-diphosphate
Step 1 of 2: amidophosphoribosyltransferase (EC 2.4.2.14). Genes: purF (PSTEL_03955, A0A089LLI4)
  5-phospho-beta-D-ribosylamine + L-glutamate + diphosphate = 5-phospho-alpha-D-ribose 1-diphosphate + L-glutamine + H2O [RHEA:14905]
Step 2 of 2: phosphoribosylamine--glycine ligase (EC 6.3.4.13). Genes: purD (PSTEL_03985, A0A089LLK5)
  5-phospho-beta-D-ribosylamine + glycine + ATP = N(1)-(5-phospho-beta-D-ribosyl)glycinamide + ADP + phosphate + H(+) [RHEA:17453]

Sub-pathway: N(2)-formyl-N(1)-(5-phospho-D-ribosyl)glycinamide from N(1)-(5-phospho-D-ribosyl)glycinamide (10-formyl THF route)
Step 1 of 1: phosphoribosylglycinamide formyltransferase 1 (EC 2.1.2.2). Genes: purN (PSTEL_03970, A0A089N174)
  N(1)-(5-phospho-beta-D-ribosyl)glycinamide + (6R)-10-formyltetrahydrofolate = N(2)-formyl-N(1)-(5-phospho-beta-D-ribosyl)glycinamide + (6S)-5,6,7,8-tetrahydrofolate + H(+) [RHEA:15053]

Sub-pathway: N(2)-formyl-N(1)-(5-phospho-D-ribosyl)glycinamide from N(1)-(5-phospho-D-ribosyl)glycinamide (formate route)
Step 1 of 1: phosphoribosylglycinamide formyltransferase 2 (EC 6.3.1.21). Genes: purT (PSTEL_17185, A0A089LSQ4)
  N(1)-(5-phospho-beta-D-ribosyl)glycinamide + formate + ATP = N(2)-formyl-N(1)-(5-phospho-beta-D-ribosyl)glycinamide + ADP + phosphate + H(+) [RHEA:24829]

Sub-pathway: 5-amino-1-(5-phospho-D-ribosyl)imidazole from N(2)-formyl-N(1)-(5-phospho-D-ribosyl)glycinamide
Step 1 of 2: phosphoribosylformylglycinamidine synthase (EC 6.3.5.3). Genes: purL (PSTEL_03950, A0A089LQN2), purS (PSTEL_03940, A0A089LT55)
  N(2)-formyl-N(1)-(5-phospho-beta-D-ribosyl)glycinamide + L-glutamine + ATP + H2O = 2-formamido-N(1)-(5-O-phospho-beta-D-ribosyl)acetamidine + L-glutamate + ADP + phosphate + H(+) [RHEA:17129]
Step 1 of 2: phosphoribosylformylglycinamidine synthase (EC 6.3.5.3); glutaminase (EC 3.5.1.2). Genes: purQ (PSTEL_03945, A0A089N160)
  N(2)-formyl-N(1)-(5-phospho-beta-D-ribosyl)glycinamide + L-glutamine + ATP + H2O = 2-formamido-N(1)-(5-O-phospho-beta-D-ribosyl)acetamidine + L-glutamate + ADP + phosphate + H(+) [RHEA:17129]
  L-glutamine + H2O = L-glutamate + NH4(+) [RHEA:15889]
Step 2 of 2: phosphoribosylformylglycinamidine cyclo-ligase (EC 6.3.3.1). Genes: purM (PSTEL_03965, A0A089LT74)
  2-formamido-N(1)-(5-O-phospho-beta-D-ribosyl)acetamidine + ATP = 5-amino-1-(5-phospho-beta-D-ribosyl)imidazole + ADP + phosphate + H(+) [RHEA:23032]

Sub-pathway: 5-amino-1-(5-phospho-D-ribosyl)imidazole-4-carboxylate from 5-amino-1-(5-phospho-D-ribosyl)imidazole (N5-CAIR route)
Step 1 of 2: 5-(carboxyamino)imidazole ribonucleotide synthase (EC 6.3.4.18). Genes: purK (PSTEL_03925, A0A089LQK6)
  5-amino-1-(5-phospho-beta-D-ribosyl)imidazole + hydrogencarbonate + ATP = 5-carboxyamino-1-(5-phospho-D-ribosyl)imidazole + ADP + phosphate + 2 H(+) [RHEA:19317]
Step 2 of 2: 5-(carboxyamino)imidazole ribonucleotide mutase (EC 5.4.99.18). Genes: purE (PSTEL_03920, A0A089N140)
  5-carboxyamino-1-(5-phospho-D-ribosyl)imidazole + H(+) = 5-amino-1-(5-phospho-D-ribosyl)imidazole-4-carboxylate [RHEA:13193]

Sub-pathway: 5-amino-1-(5-phospho-D-ribosyl)imidazole-4-carboxamide from 5-amino-1-(5-phospho-D-ribosyl)imidazole-4-carboxylate
Step 1 of 2: phosphoribosylaminoimidazolesuccinocarboxamide synthase (EC 6.3.2.6). Genes: purC (PSTEL_03935, A0A089LND2)
  5-amino-1-(5-phospho-D-ribosyl)imidazole-4-carboxylate + L-aspartate + ATP = (2S)-2-[5-amino-1-(5-phospho-beta-D-ribosyl)imidazole-4-carboxamido]succinate + ADP + phosphate + 2 H(+) [RHEA:22628]
Step 2 of 2: adenylosuccinate lyase (EC 4.3.2.2). Genes: PSTEL_03930 (A0A089LLF8)
  (2S)-2-[5-amino-1-(5-phospho-beta-D-ribosyl)imidazole-4-carboxamido]succinate = 5-amino-1-(5-phospho-beta-D-ribosyl)imidazole-4-carboxamide + fumarate [RHEA:23920]
  N(6)-(1,2-dicarboxyethyl)-AMP = fumarate + AMP [RHEA:16853]

Sub-pathway: formate from 10-formyl-5,6,7,8-tetrahydrofolate
Step 1 of 1: formyltetrahydrofolate deformylase (EC 3.5.1.10). Genes: purU (PSTEL_06950, A0A089LPW8)
  (6R)-10-formyltetrahydrofolate + H2O = (6S)-5,6,7,8-tetrahydrofolate + formate + H(+) [RHEA:19833]

Pathway: IMP biosynthesis via de novo pathway (purine metabolism) in Paenibacillus stellifer.
